L-valine biosynthesis in Halalkalicoccus jeotgali B3

Class: Amino-acid biosynthesis. Proteins placed by automatic annotation (unreviewed entries).

Sub-pathway: L-valine from pyruvate
Step 1 of 4: acetolactate synthase (EC 2.2.1.6). Genes: C497_12117 (D8J4M6)
  2 pyruvate + H(+) = (2S)-2-acetolactate + CO2 [RHEA:25249]
Step 2 of 4: ketol-acid reductoisomerase (NADP(+)) (EC 1.1.1.86); ketol-acid reductoisomerase [NAD(P)(+)] (EC 1.1.1.383); ketol-acid reductoisomerase (NAD(+)) (EC 1.1.1.382). Genes: ilvC (C497_12127, D8J4M4)
  (2R)-2,3-dihydroxy-3-methylbutanoate + NADP(+) = (2S)-2-acetolactate + NADPH + H(+) [RHEA:22068]
  (2R,3R)-2,3-dihydroxy-3-methylpentanoate + NADP(+) = (S)-2-ethyl-2-hydroxy-3-oxobutanoate + NADPH + H(+) [RHEA:13493]
  (2R)-2,3-dihydroxy-3-methylbutanoate + NAD(+) = (2S)-2-acetolactate + NADH + H(+) [RHEA:30627]
Step 3 of 4: dihydroxy-acid dehydratase (EC 4.2.1.9). Genes: ilvD (C497_04182, L9VRU9)
  (2R)-2,3-dihydroxy-3-methylbutanoate = 3-methyl-2-oxobutanoate + H2O [RHEA:24809]
  (2R,3R)-2,3-dihydroxy-3-methylpentanoate = (S)-3-methyl-2-oxopentanoate + H2O [RHEA:27694]
Step 4 of 4: branched-chain-amino-acid transaminase (EC 2.6.1.42). Genes: ilvE (C497_17337, D8J5Y3)
  L-leucine + 2-oxoglutarate = 4-methyl-2-oxopentanoate + L-glutamate [RHEA:18321]
  L-valine + 2-oxoglutarate = 3-methyl-2-oxobutanoate + L-glutamate [RHEA:24813]
  L-isoleucine + 2-oxoglutarate = (S)-3-methyl-2-oxopentanoate + L-glutamate [RHEA:24801]

Not placed at a step:
Other members. Genes: C497_12122 (D8J4M5), C497_04217 (D8JA38)
